# C5-Branched dibasic acid metabolism - Candidatus Nanopelagicus limnae
KEGG pathway abam00660
Organism: Candidatus Nanopelagicus limnae (Prokaryotes > Bacteria > Actinomycetota > Nanopelagicus)
Derived from the reference map by orthology, which does not show that the pathway is active here.
Class: Metabolism > Carbohydrate metabolism

Isoleucine biosynthesis, pyruvate => 2-oxobutanoate (module M00535, partly present):
Step 1: Pyruvate => (R)-2-Methylmalate. Reaction R07399. No gene is listed for this step.
Step 2: (R)-2-Methylmalate <=> 2-Methylmaleate. (R)-2-Methylmalate <=> 2-Methylmaleate + H2O (R03896, EC 4.2.1.35). Catalysed by 3-isopropylmalate/(R)-2-methylmalate dehydratase large subunit: leuC (B1s21122_04140); 3-isopropylmalate/(R)-2-methylmalate dehydratase small subunit: leuD (B1s21122_04135).
Step 3: 2-Methylmaleate <=> D-erythro-3-Methylmalate. 2-Methylmaleate + H2O <=> D-erythro-3-Methylmalate (R03898, EC 4.2.1.35). Catalysed by 3-isopropylmalate/(R)-2-methylmalate dehydratase large subunit: leuC; 3-isopropylmalate/(R)-2-methylmalate dehydratase small subunit: leuD.
Step 4: D-erythro-3-Methylmalate <=> 2-Oxobutanoate. 2-Oxobutanoate + CO2 + NADH + H+ <=> D-erythro-3-Methylmalate + NAD+ (R00994, EC 1.1.1.85). Catalysed by 3-isopropylmalate dehydrogenase: B1s21122_04540.

Further reactions:
Pyruvate => (S)-2-Acetolactate. (S)-2-Acetolactate + CO2 <=> 2 Pyruvate (R00226, EC 2.2.1.6). Catalysed by acetolactate synthase I/II/III large subunit: B1s21122_04560; acetolactate synthase I/III small subunit: B1s21122_04555.
Itaconate <=> Itaconyl-CoA. ATP + Itaconate + CoA <=> ADP + Orthophosphate + Itaconyl-CoA (R02404, EC 6.2.1.5). Catalysed by succinyl-CoA synthetase alpha subunit: B1s21122_01085; succinyl-CoA synthetase beta subunit: B1s21122_01080.
